A KEGG organism pathway
Organism: Bifidobacterium pseudocatenulatum (Prokaryotes > Bacteria > Actinomycetota > Bifidobacterium)
Projected from a reference pathway through KEGG orthologs, so not all of it need apply to this organism.

[Interactions and regulation (reference wiring, genes placed by orthology)]
- Orthophosphate is linked to the complex of BBPC_0291 [pstB] + BBPC_0290 [pstA] + BBPC_0289 [pstC] + BBPC_0288 [pstS] (relation type not given).
- L-Glutamine is linked to the complex of BBPC_0637 [glnQ] + BBPC_0636 [glnH] (relation type not given).
- L-Glutamate is linked to the complex of BBPC_0639 [gluA] + BBPC_0642 [gluD] + BBPC_0641 [gluC] + BBPC_0640 [gluB]/BBPC_0899 [gluB] (relation type not given).
- Lipoprotein is linked to BBPC_1291 [lolD] (relation type not given).
- Maltose/Maltodextrin is linked to BBPC_1750 [msmX] (relation type not given).
- Galactose oligosaccharide/Cyclomaltodextrin/Maltodextrin is linked to the complex of BBPC_1750 [msmX] + BBPC_1722 [ganQ] + BBPC_1723 [ganP] + BBPC_1724 [cycB] (relation type not given).
- L-Valine/L-Leucine/L-Isoleucine is linked to the complex of BBPC_0484 [livF] + BBPC_0483 [livG] + BBPC_0482 [livM] + BBPC_0481 [livH] + BBPC_0480 [livK] (relation type not given).
- Melibiose/Raffinose/Isomaltotriose is linked to the complex of BBPC_1750 [msmX] + BBPC_1793 [msmG] group (BBPC_1793 [msmG], BBPC_1808 [msmG], BBPC_0471 [msmG], BBPC_1678 [msmG]) + BBPC_1794 [msmF] group (BBPC_1794 [msmF], BBPC_1809 [msmF], BBPC_0470 [msmF], BBPC_1679 [msmF]) + BBPC_1795 [msmE] group (BBPC_1795 [msmE], BBPC_1810 [msmE], BBPC_0469 [msmE], BBPC_1680 [msmE]) (relation type not given).
- Mannitol/D-Sorbitol is linked to BBPC_1750 [msmX] (relation type not given).
- D-Methionine is linked to the complex of BBPC_0549 [metN]/BBPC_1117 [metN] + BBPC_0550 [metI]/BBPC_1118 [metI] + BBPC_0548 [metQ]/BBPC_1116 [metQ] (relation type not given).
- Sucrose/Maltose/alpha,alpha-Trehalose is linked to BBPC_1750 [msmX] (relation type not given).
- Oligopeptide is linked to the complex of BBPC_1228 [oppF] + BBPC_1229 [oppC] + BBPC_1230 [oppB] + BBPC_1350 [oppA] group (BBPC_1350 [oppA], BBPC_1231 [oppA], BBPC_1232 [oppA], BBPC_0654 [oppA]) (relation type not given).
- Cellobiose is linked to BBPC_1750 [msmX] (relation type not given).
- alpha-1,5-L-Arabinobiose/alpha-1,5-L-Arabinotriose/alpha-1,5-L-Arabinotetraose is linked to BBPC_1750 [msmX] (relation type not given).
- Chitobiose is linked to BBPC_1750 [msmX] (relation type not given).
- Xylobiose is linked to the complex of BBPC_0448 [bxlG] + BBPC_0447 [bxlF] + BBPC_0446 [bxlE] (relation type not given).
- D-Glucose/D-Mannose is linked to BBPC_1750 [msmX] (relation type not given).
- D-Galactofuranose is linked to the complex of BBPC_0649 [ytfQ] + BBPC_0650 [ytfR] + BBPC_0652 [ytfT]/BBPC_0651 [ytfT] (relation type not given).
- Biotin is linked to the complex of BBPC_1068 [bioM] + BBPC_0265 [bioY] (relation type not given).
- Biotin is linked to the complex of BBPC_0670 [ecfT]/BBPC_1060 [ecfT] + BBPC_0265 [bioY] (relation type not given).

[Genes]
- BBPC_1750: ABC transporter ATP-binding component [K10112; EC 7.5.2.-]
- BBPC_1724: ABC transporter substrate binding component [K15770]
- BBPC_1723: ABC transporter permease component [K15771]
- BBPC_1722: ABC transporter permease component [K15772]
- BBPC_1795: ABC transporter substrate binding component [K10117]
- BBPC_1810: sugar ABC transporter substrate binding component [K10117]
- BBPC_0469: putative sugar ABC transporter substrate binding component [K10117]
- BBPC_1680: ABC transporter substrate binding component [K10117]
- BBPC_1794: ABC transporter permease component [K10118]
- BBPC_1809: sugar ABC transporter permease component [K10118]
- BBPC_0470: putative sugar ABC transporter permease component [K10118]
- BBPC_1679: ABC transporter permease component [K10118]
- BBPC_1793: ABC transporter permease component [K10119]
- BBPC_1808: sugar ABC transporter permease component [K10119]
- BBPC_0471: putative sugar ABC transporter permease component [K10119]
- BBPC_1678: ABC transporter permease component [K10119]
- BBPC_0446: ABC transporter substrate binding component [K17326]
- BBPC_0447: ABC transporter permease component [K17327]
- BBPC_0448: ABC transporter permease component [K17328]
- BBPC_0649: ABC transporter substrate binding component [K23508]
- BBPC_0652: putative sugar ABC transporter permease component [K23509]
- BBPC_0651: ABC transporter permease component [K23509]
- BBPC_0650: ABC transporter ATP-binding component [K10820; EC 7.5.2.9]
- BBPC_0288: phosphate ABC transporter substrate binding component [K02040]
- BBPC_0289: phosphate ABC transporter permease component [K02037]
- BBPC_0290: phosphate ABC transporter permease component [K02038]
- BBPC_0291: phosphate ABC transporter ATP-binding component [K02036; EC 7.3.2.1]
- BBPC_0636: glutamate ABC transporter substrate-binding and permease components [K10036, K10037]
- BBPC_0637: glutamate ABC transporter ATP-binding component [K10038; EC 7.4.2.1]
- BBPC_0640: glutamate ABC transporter substrate binding component [K10005]
- BBPC_0899: ABC transporter substrate binding component [K10005]
- BBPC_0641: glutamate ABC transporter permease component [K10006]
- BBPC_0642: glutamate ABC transporter permease component [K10007]
- BBPC_0639: glutamate ABC transporter ATP-binding component [K10008; EC 7.4.2.1]
- BBPC_0480: branched-chain amino acid ABC transporter substrate binding component [K01999]
- BBPC_0481: branched-chain amino acid ABC transporter permease component [K01997]
- BBPC_0482: branched-chain amino acid ABC transporter permease component [K01998]
- BBPC_0483: branched-chain amino acid ABC transporter ATP-binding component [K01995]
- BBPC_0484: branched-chain amino acid ABC transporter ATP-binding component [K01996]
- BBPC_0548: putative lipoprotein [K02073]
- BBPC_1116: putative ABC transporter substrate binding component [K02073]
- BBPC_0550: putative ABC transporter permease component [K02072]
- BBPC_1118: putative ABC transporter permease component [K02072]
- BBPC_0549: putative ABC transporter ATP-binding component [K02071]
- BBPC_1117: putative ABC transporter ATP-binding component [K02071]
- BBPC_1350: ABC transporter substrate binding component [K15580]
- BBPC_1231: dipeptide ABC transporter substrate binding component [K15580]
- BBPC_1232: conserved hypothetical protein [K15580]
- BBPC_0654: putative ABC transporter substrate binding component [K15580]
- BBPC_1230: dipeptide ABC transporter permease component [K15581]
- BBPC_1229: dipeptide ABC transporter permease component [K15582]
- BBPC_1228: dipeptide ABC transporter ATP-binding component [K10823, K15583]
- BBPC_0265: conserved hypothetical protein [K03523]
- BBPC_1068: ABC transporter ATP-binding component [K16784; EC 7.6.2.-]
- BBPC_0670: cobalt ABC transporter permease component [K16785]
- BBPC_1060: ABC transporter permease component [K16785]
- BBPC_1291: putative ABC transporter ATP-binding component [K09810; EC 7.6.2.-]
- BBPC_0501: cell division protein [K09811]
- BBPC_0500: cell division ATP-binding protein [K09812]
- BBPC_1673: ABC transporter ATP-binding and permease components [K18889]
- BBPC_1672: ABC transporter ATP-binding and permease components [K18890]
- BBPC_1370: ABC transporter ATP-binding component [K18887]
- BBPC_0094: putative ABC transporter ATP-binding and permease components [K18887]
- BBPC_1369: ABC transporter ATP-binding component [K18888]
- BBPC_0095: putative ABC transporter ATP-binding and permease components [K18888]
- BBPC_1559: ABC transporter ATP-binding component [K16014]

[Compounds on the reference map, across all species]
Orthophosphate; L-Glutamate; D-Glucose; Heme; Manganese; Glycine; Zinc cation; L-Alanine; L-Lysine; L-Aspartate; Glutathione; Sulfate; L-Arginine; L-Glutamine; L-Serine; Copper; L-Ornithine; L-Phenylalanine; Urea; Nitrite; Sucrose; sn-Glycerol 3-phosphate; D-Fructose; Oligopeptide; Dipeptide; Choline; Glycerol; Biotin; D-Ribose; L-Leucine; Putrescine; L-Histidine; myo-Inositol; N-Acetyl-D-glucosamine; L-Proline; L-Amino acid; D-Mannose; Cobalt ion; D-Xylose; L-Valine; Cellobiose; L-Threonine; Maltose; Adenosine; Lactose; Nitrate; Taurine; Riboflavin; L-Arabinose; HCO3-; Nickel; Inosine; Uridine; Spermidine; Thiosulfate; Deoxyguanosine; D-Galacturonate; Lipopolysaccharide; Thiamine; Xylitol; Guanosine; Mannitol; L-Isoleucine; 5-Aminolevulinate; Pectate; Cytidine; Carnitine; L-Cystine; Raffinose; Erythritol; Deoxyuridine; Deoxyadenosine; Betaine; D-Sorbitol; D-Methionine; Phospholipid; Deoxycytidine; Choline sulfate; Cyclomaltodextrin; alpha,alpha-Trehalose; Orthophosphoric monoester; Hydroxyproline; Inositol 1-phosphate; 4-Trimethylammoniobutanoate; 4-Amino-5-hydroxymethyl-2-methylpyrimidine; Sodium cation; Cyanate; D-Allose; Phthalate; Xylobiose; Bacitracin; Chitobiose; Nopaline; D-Rhamnose; Xanthosine; Lipoprotein; Maltotriose; Maltodextrin; Oleandomycin; Isomaltotriose; Digalacturonate; 2-Aminoethylphosphonate; Galactose oligosaccharide; Methyl beta-D-galactoside; (E)-4-(Trimethylammonio)but-2-enoate; Octopine; Ciprofloxacin; Melibiose; Deoxyinosine; Vitamin B12; Fe(III)hydroxamate; Fe(III)dicitrate; Fe-enterobactin; Molybdate; Norfloxacin; Capsular polysaccharide; Lipo-oligosaccharide; Teichoic acid; Hemine; Sparfloxacin; Moxifloxacin; Polymyxin B; Colistin sulfate; Fe2+; Fe3+; Alkanesulfonate; Coelichelin; AI-2; Mannopine; Nickel(2+); N-Formyl-4-amino-5-aminomethyl-2-methylpyrimidine; alpha-1,5-L-Arabinobiose; alpha-1,5-L-Arabinotriose; alpha-1,5-L-Arabinotetraose; Aldotetraouronic acid; Tungstate; D-Galactofuranose; S-Methyl-L-cysteine; Maltotetraose

The pathway described above: ABC transporters - Bifidobacterium pseudocatenulatum
KEGG pathway bpsc02010
Class: Environmental Information Processing > Membrane transport

The ATP-binding cassette (ABC) transporters form one of the largest known protein families, and are widespread in bacteria, archaea, and eukaryotes. They couple ATP hydrolysis to active transport of a wide variety of substrates such as ions, sugars, lipids, sterols, peptides, proteins, and drugs. The structure of a prokaryotic ABC transporter usually consists of three components; typically two integral membrane proteins each having six transmembrane segments, two peripheral proteins that bind and hydrolyze ATP, and a periplasmic (or lipoprotein) substrate-binding protein. Many of the genes for the three components form operons as in fact observed in many bacterial and archaeal genomes. On the other hand, in a typical eukaryotic ABC transporter, the membrane spanning protein and the ATP-binding protein are fused, forming a multi-domain protein with the membrane-spanning domain (MSD) and the nucleotide-binding domain (NBD).
